Pathway: Sulfur relay system - Methanimicrococcus hongohii
KEGG pathway mehf04122
Organism: Methanimicrococcus hongohii (Prokaryotes > Archaea > Methanobacteriota > Methanimicrococcus)
Genes are placed on KEGG's reference pathway by orthology. The organism may not use every step.
Only part of this genome's gene assignments is listed here.
Class: Genetic Information Processing > Folding, sorting and degradation

Ubiquitin and ubiquitin-like proteins (Ubls) are signalling messengers that control many cellular functions, such as cell proliferation, apoptosis, and DNA repair. It is suggested that Ub-protein modification evolved from prokaryotic sulfurtransfer systems. Molybdenum cofactor (Moco) and thiamin are sulfur-containing cofactors whose biosynthesis includes a key sulfur transfer step that uses unique sulfur carrier proteins, MoaD and ThiS. Ubiquitin, MoaD, and ThiS are all structurally related proteins whose C-termini are activated through adenylation by homologous E1-like enzymes. s2T biosynthesis may share similar chemistry with Moco and thiamin synthesis. In Saccharomyces cerevisiae, Urm1 and Uba4 function as part of a ubl protein conjugation system, though they have sequence homology to bacterial sulfur-transfer enzymes and the ability to function in sulfur transfer.

## Genes
* thiI (MmiHf6_03630): putative tRNA sulfurtransferase [K03151; EC 2.8.1.4]
* thiF (MmiHf6_01420): Sulfur carrier protein ThiS adenylyltransferase [K21029; EC 2.7.7.80]
